Organism: Algoriphagus chordae. Proteins placed by automatic annotation (unreviewed entries).

Member: phosphatidylglycerol--prolipoprotein diacylglyceryl transferase (EC 2.5.1.145). Genes: lgt (LV85_02682, A0A2W7RIJ1)
  L-cysteinyl-[prolipoprotein] + a 1,2-diacyl-sn-glycero-3-phospho-(1'-sn-glycerol) = an S-1,2-diacyl-sn-glyceryl-L-cysteinyl-[prolipoprotein] + sn-glycerol 1-phosphate + H(+) [RHEA:56712]

Pathway: lipoprotein biosynthesis (diacylglyceryl transfer) (protein modification) in Algoriphagus chordae.
